# Cell division > DNA replication > initiation > GINS DNA replication fork maintenance complex > component PSF3

Organism: Chenopodium quinoa
Source: MapMan bin assignment (MapMan store resource 546)

Genes assigned to this bin (2):
- aur62022323-ra
- aur62034382-ra

Identifier: 13.1.2.5.3
Parent bin: Cell division > DNA replication > initiation > GINS DNA replication fork maintenance complex
